Pyridoxine 5'-phosphate biosynthesis in Aquipseudomonas guryensis

Class: Cofactor biosynthesis. Proteins placed by automatic annotation (unreviewed entries).

Sub-pathway: pyridoxine 5'-phosphate from D-erythrose 4-phosphate
Step 2 of 5: 4-phosphoerythronate dehydrogenase (EC 1.1.1.290). Genes: pdxB (H3H45_10805, A0A7W4H3K3)
  4-phospho-D-erythronate + NAD(+) = (R)-3-hydroxy-2-oxo-4-phosphooxybutanoate + NADH + H(+) [RHEA:18829]
Step 3 of 5: phosphoserine transaminase (EC 2.6.1.52). Genes: serC (H3H45_08060, A0A7W4H324)
  O-phospho-L-serine + 2-oxoglutarate = 3-phosphooxypyruvate + L-glutamate [RHEA:14329]
  4-(phosphooxy)-L-threonine + 2-oxoglutarate = (R)-3-hydroxy-2-oxo-4-phosphooxybutanoate + L-glutamate [RHEA:16573]
Step 4 of 5: 4-hydroxythreonine-4-phosphate dehydrogenase (EC 1.1.1.262). Genes: pdxA (H3H45_07435, A0A7W4H352)
  4-(phosphooxy)-L-threonine + NAD(+) = 3-amino-2-oxopropyl phosphate + CO2 + NADH [RHEA:32275]
Step 5 of 5: pyridoxine 5'-phosphate synthase (EC 2.6.99.2). Genes: pdxJ (H3H45_17945, A0A7W4DEH6)
  3-amino-2-oxopropyl phosphate + 1-deoxy-D-xylulose 5-phosphate = pyridoxine 5'-phosphate + phosphate + 2 H2O + H(+) [RHEA:15265]
